# N-Glycan biosynthesis - Peromyscus leucopus (white-footed mouse)
KEGG pathway pleu00510
Organism: Peromyscus leucopus (white-footed mouse) (Eukaryotes > Animals > Mammals > Rodents)
Genes are placed on KEGG's reference pathway by orthology. The organism may not use every step.
Class: Metabolism > Glycan biosynthesis and metabolism

## N-glycan precursor biosynthesis (module M00055, complete in this genome)
1) Dolichyl phosphate => N-Acetyl-D-glucosaminyldiphosphodolichol. UDP-N-acetyl-alpha-D-glucosamine + Dolichyl phosphate <=> UMP + N-Acetyl-D-glucosaminyldiphosphodolichol (R05969, EC 2.7.8.15). Catalysed by UDP-N-acetylglucosamine--dolichyl-phosphate N-acetylglucosaminephosphotransferase: Dpagt1 (114691169).
2) N-Acetyl-D-glucosaminyldiphosphodolichol => N,N'-Chitobiosyldiphosphodolichol. UDP-N-acetyl-D-glucosamine + N-Acetyl-D-glucosaminyldiphosphodolichol <=> UDP + N,N'-Chitobiosyldiphosphodolichol (R05970, EC 2.4.1.141). Catalysed by beta-1,4-N-acetylglucosaminyltransferase: Alg13 (114698317); beta-1,4-N-acetylglucosaminyltransferase: 114701360.
3) N,N'-Chitobiosyldiphosphodolichol => (GlcNAc)2 (Man)1 (PP-Dol)1. GDP-D-mannose + N,N'-Chitobiosyldiphosphodolichol <=> GDP + G00003 (R05972, EC 2.4.1.142). Catalysed by beta-1,4-mannosyltransferase: Alg1 (114682437).
4) (GlcNAc)2 (Man)1 (PP-Dol)1 => (GlcNAc)2 (Man)2 (PP-Dol)1. GDP-D-mannose + G00003 <=> GDP + G00004 (R05973, EC 2.4.1.132). Catalysed by alpha-1,3/alpha-1,6-mannosyltransferase: Alg2 (114702343).
5) (GlcNAc)2 (Man)2 (PP-Dol)1 => (GlcNAc)2 (Man)3 (PP-Dol)1. GDP-D-mannose + G00004 <=> GDP + G00005 (R06238, EC 2.4.1.257). Catalysed by alpha-1,3/alpha-1,6-mannosyltransferase: Alg2.
6) (GlcNAc)2 (Man)3 (PP-Dol)1 => (GlcNAc)2 (Man)4 (PP-Dol)1. G00005 + GDP-D-mannose <=> G10526 + GDP (R06127, EC 2.4.1.131). Catalysed by alpha-1,2-mannosyltransferase: Alg11 (114686267).
7) (GlcNAc)2 (Man)4 (PP-Dol)1 => (GlcNAc)2 (Man)5 (PP-Dol)1. G10526 + GDP-D-mannose <=> G00006 + GDP (R06128, EC 2.4.1.131). Catalysed by alpha-1,2-mannosyltransferase: Alg11.
8) (GlcNAc)2 (Man)5 (PP-Dol)1 => (GlcNAc)2 (Man)6 (PP-Dol)1. Dolichyl phosphate D-mannose + G00006 <=> Dolichyl phosphate + G10595 (R06258, EC 2.4.1.258). Catalysed by alpha-1,3-mannosyltransferase: Alg3 (114683317).
9) (GlcNAc)2 (Man)6 (PP-Dol)1 => (GlcNAc)2 (Man)7 (PP-Dol)1. Dolichyl phosphate D-mannose + G10595 <=> Dolichyl phosphate + G10596 (R06259, EC 2.4.1.259). Catalysed by alpha-1,2-mannosyltransferase: Alg9 (114690256).
10) (GlcNAc)2 (Man)7 (PP-Dol)1 => (GlcNAc)2 (Man)8 (PP-Dol)1. Dolichyl phosphate D-mannose + G10596 <=> Dolichyl phosphate + G10597 (R06260, EC 2.4.1.260). Catalysed by alpha-1,6-mannosyltransferase: Alg12 (114699216).
11) (GlcNAc)2 (Man)8 (PP-Dol)1 => (GlcNAc)2 (Man)9 (PP-Dol)1. Dolichyl phosphate D-mannose + G10597 <=> Dolichyl phosphate + G00007 (R06261, EC 2.4.1.261). Catalysed by alpha-1,2-mannosyltransferase: Alg9.
12) From the substrate of step 1: Dolichyl phosphate => Dolichyl beta-D-glucosyl phosphate. UDP-glucose + Dolichyl phosphate <=> UDP + Dolichyl beta-D-glucosyl phosphate (R01005, EC 2.4.1.117). Catalysed by dolichyl-phosphate beta-glucosyltransferase: Alg5 (114695871).
13) Dolichyl beta-D-glucosyl phosphate + (GlcNAc)2 (Man)9 (PP-Dol)1 => (Glc)1 (GlcNAc)2 (Man)9 (PP-Dol)1. Dolichyl D-glucosyl phosphate + G00007 <=> Dolichyl phosphate + G10598 (R06262, EC 2.4.1.267). Catalysed by alpha-1,3-glucosyltransferase: Alg6 (114693742).
14) (Glc)1 (GlcNAc)2 (Man)9 (PP-Dol)1 => (Glc)2 (GlcNAc)2 (Man)9 (PP-Dol)1. Dolichyl D-glucosyl phosphate + G10598 <=> Dolichyl phosphate + G10599 (R06263, EC 2.4.1.265). Catalysed by alpha-1,3-glucosyltransferase: Alg8 (114698666).
15) (Glc)2 (GlcNAc)2 (Man)9 (PP-Dol)1 => (Glc)3 (GlcNAc)2 (Man)9 (PP-Dol)1. Dolichyl D-glucosyl phosphate + G10599 <=> Dolichyl phosphate + G00008 (R06264, EC 2.4.1.256). Catalysed by alpha-1,2-glucosyltransferase: 114693038.

## N-glycan biosynthesis, complex type (module M00075, complete in this genome)
1) (GlcNAc)3 (Man)5 (Asn)1 => (GlcNAc)3 (Man)3 (Asn)1. G00013 + 2 H2O <=> G00014 + 2 alpha-D-Mannose (R05984, EC 3.2.1.114). Catalysed by alpha-mannosidase II: Man2a2 (114696192), Man2a1 (114696324).
2) (GlcNAc)3 (Man)3 (Asn)1 => (GlcNAc)4 (Man)3 (Asn)1. UDP-N-acetyl-D-glucosamine + G00014 <=> UDP + G00015 (R05985, EC 2.4.1.143). Catalysed by alpha-1,6-mannosyl-glycoprotein beta-1,2-N-acetylglucosaminyltransferase: Mgat2 (114684342).
3) (GlcNAc)4 (Man)3 (Asn)1 => (GlcNAc)5 (Man)3 (Asn)1. UDP-N-acetyl-D-glucosamine + G00015 <=> UDP + G00019 (R05986, EC 2.4.1.144). Catalysed by beta-1,4-mannosyl-glycoprotein beta-1,4-N-acetylglucosaminyltransferase: Mgat3 (114694282).
4) From the product of step 2: (GlcNAc)4 (Man)3 (Asn)1 => (GlcNAc)5 (Man)3 (Asn)1. UDP-N-acetyl-D-glucosamine + G00015 <=> UDP + G00020 (R05987, EC 2.4.1.145). Catalysed by alpha-1,3-mannosylglycoprotein beta-1,4-N-acetylglucosaminyltransferase A/B: Mgat4b (114681490), Mgat4a (114690785), Mgat4d (114701651).
5) (GlcNAc)5 (Man)3 (Asn)1 => (GlcNAc)6 (Man)3 (Asn)1. UDP-N-acetyl-D-glucosamine + G00020 <=> UDP + G00021 (R05991, EC 2.4.1.155). Catalysed by alpha-1,3(6)-mannosylglycoprotein beta-1,6-N-acetyl-glucosaminyltransferase: Mgat5 (114696950); mannosyl alpha-1,6-glycoprotein beta-1,6-N-acetyl-glucosaminyltransferase, isozyme B: Mgat5b (114707046).
6) (GlcNAc)6 (Man)3 (Asn)1 => (GlcNAc)7 (Man)3 (Asn)1. UDP-N-acetyl-D-glucosamine + G00021 <=> UDP + G00022 (R05992, EC 2.4.1.201). Catalysed by alpha-1,3-mannosylglycoprotein beta-1,4-N-acetylglucosaminyltransferase C: Mgat4c (114702912).
7) From the product of step 2: (GlcNAc)4 (Man)3 (Asn)1 => Core fucose. GDP-L-fucose + G00015 <=> GDP + Core fucose (R05988, EC 2.4.1.68). Catalysed by glycoprotein 6-alpha-L-fucosyltransferase: Fut8 (114697755).
8) Core fucose => (Gal)2 (GlcNAc)4 (LFuc)1 (Man)3 (Asn)1. 2 UDP-D-galactose + Core fucose <=> 2 UDP + G00017 (R05989, EC 2.4.1.38). Catalysed by beta-1,4-galactosyltransferase 1: B4galt1 (114703257); beta-1,4-galactosyltransferase 2: B4galt2 (114709360); beta-1,4-galactosyltransferase 3: B4galt3 (114685432).
9) (Gal)2 (GlcNAc)4 (LFuc)1 (Man)3 (Asn)1 => DS 3. 2 CMP-N-acetylneuraminate + G00017 <=> 2 CMP + DS 3 (R05990, EC 2.4.3.1). Catalysed by beta-galactoside alpha-2,6-sialyltransferase (sialyltransferase 1): St6gal1 (114697104).

## N-glycan precursor trimming (module M00073, complete in this genome)
1) (Glc)3 (GlcNAc)2 (Man)9 (Asn)1 => (Glc)2 (GlcNAc)2 (Man)9 (Asn)1. H2O + G00009 <=> beta-D-Glucose + G00171 (R05979, EC 3.2.1.106). Catalysed by mannosyl-oligosaccharide glucosidase: Mogs (114694418).
2) (Glc)2 (GlcNAc)2 (Man)9 (Asn)1 => (Glc)1 (GlcNAc)2 (Man)9 (Asn)1. H2O + G00171 <=> D-Glucose + G00010 (R05980, EC 3.2.1.207). Catalysed by mannosyl-oligosaccharide alpha-1,3-glucosidase: Ganab (114683603).
3) (Glc)1 (GlcNAc)2 (Man)9 (Asn)1 => (GlcNAc)2 (Man)9 (Asn)1. H2O + G00010 <=> D-Glucose + G00011 (R05981, EC 3.2.1.207). Catalysed by mannosyl-oligosaccharide alpha-1,3-glucosidase: Ganab.
4) (GlcNAc)2 (Man)9 (Asn)1 => (GlcNAc)2 (Man)8 (Asn)1. H2O + G00011 <=> D-Mannose + G10694 (R06722, EC 3.2.1.209). Catalysed by endoplasmic reticulum Man9GlcNAc2 1,2-alpha-mannosidase: Man1b1 (114692781).
5) (GlcNAc)2 (Man)8 (Asn)1 => (GlcNAc)2 (Man)5 (Asn)1. G10694 + 3 H2O <=> G00012 + 3 D-Mannose (R12479, EC 3.2.1.113). Catalysed by mannosyl-oligosaccharide alpha-1,2-mannosidase: Man1a1 (114692555), Man1c1 (114697252), Man1a2 (114698565).

## Further reactions
- (Glc)3 (GlcNAc)2 (Man)9 (PP-Dol)1 + Protein asparagine => Dolichyl diphosphate + (Glc)3 (GlcNAc)2 (Man)9 (Asn)1. Protein asparagine + G00008 <=> Dolichyl diphosphate + G00009 (R05976, EC 2.4.99.18). Catalysed by dolichyl-diphosphooligosaccharide---protein glycosyltransferase subunit 4: Ost4 (114696649); dolichyl-diphosphooligosaccharide---protein glycosyltransferase: Stt3a (114684002), Stt3b (114704974); dolichyl-diphosphooligosaccharide---protein glycosyltransferase subunit 1 (ribophorin I): Rpn1 (114680999); dolichyl-diphosphooligosaccharide---protein glycosyltransferase subunit 2 (ribophorin II): Rpn2 (114681861); dolichyl-diphosphooligosaccharide---protein glycosyltransferase subunit DAD1/OST2: Dad1 (114708708); dolichyl-diphosphooligosaccharide---protein glycosyltransferase subunit DDOST/WBP1: Ddost (114697194); dolichyl-diphosphooligosaccharide---protein glycosyltransferase subunit MAGT1/TUSC3: Tusc3 (114695150), Magt1 (114704882); oligosaccharyltransferase complex subunit OSTC: Ostc (114682798), 114691688; transmembrane protein 258: Tmem258 (114703502); dolichyl-diphosphooligosaccharide--protein glycosyltransferase subunit KCP2: Krtcap2 (114707915).
- Dolichol => Dolichyl phosphate. CTP + Dolichol <=> CDP + Dolichyl phosphate (R01018, EC 2.7.1.108). Catalysed by dolichol kinase: Dolk (114702732).
- GDP-mannose + Dolichyl phosphate => Dolichyl phosphate D-mannose. GDP-mannose + Dolichyl phosphate <=> GDP + Dolichyl phosphate D-mannose (R01009, EC 2.4.1.83). Catalysed by dolichol-phosphate mannosyltransferase: Dpm1 (114692676); dolichol phosphate-mannose biosynthesis regulatory protein: Dpm2 (114703807); dolichol-phosphate mannosyltransferase subunit 3: Dpm3 (114707910).
- (GlcNAc)2 (Man)5 (Asn)1 => (GlcNAc)3 (Man)5 (Asn)1. UDP-N-acetyl-D-glucosamine + G00012 <=> UDP + G00013 (R05983, EC 2.4.1.101). Catalysed by alpha-1,3-mannosyl-glycoprotein beta-1,2-N-acetylglucosaminyltransferase: 114681582, Mgat1 (114706390).
- Dolichyl diphosphate => Dolichyl phosphate. Dolichyl diphosphate + H2O <=> Dolichyl phosphate + Orthophosphate (R01004, EC 3.6.1.43). Catalysed by dolichyldiphosphatase: Dolpp1 (114702727).
- Polyprenol => Dolichol. Dolichol + NADP+ <=> Polyprenol + NADPH + H+ (R12299, EC 1.3.1.94). Catalysed by 3-oxo-5-alpha-steroid 4-dehydrogenase 3 / polyprenol reductase: Srd5a3 (114683326).
- Polyprenol => ditrans,polycis-Polyprenal. Polyprenol + NAD+ <=> ditrans,polycis-Polyprenal + NADH + H+ (R13402, EC 1.1.1.441). Catalysed by polyprenol dehydrogenase [NAD(P)H]: 114689413.
- ditrans,polycis-Polyprenal => Dolichal. Dolichal + NADP+ <=> ditrans,polycis-Polyprenal + NADPH + H+ (R13444, EC 1.3.1.94). Catalysed by 3-oxo-5-alpha-steroid 4-dehydrogenase 3 / polyprenol reductase: Srd5a3.
- Dolichal => Dolichol. Dolichol + NADP+ <=> Dolichal + NADPH + H+ (R13403, EC 1.1.1.441). Catalysed by polyprenol dehydrogenase [NAD(P)H]: 114689413.

## Interactions and regulation (reference wiring, genes placed by orthology)
- Man1b1 is linked to Man1a1/Man1c1/Man1a2 (relation type not given).
- Man1a1/Man1c1/Man1a2 is linked to Mgat1/114681582 [MGAT1] (relation type not given).

## Other genes on the map
- St6gal2 (114690834): beta-galactoside alpha-2,6-sialyltransferase 2 [K00779; EC 2.4.3.1]

## Modules complete in this genome
- N-glycan precursor biosynthesis (M00055)
- N-glycosylation by oligosaccharyltransferase (M00072)
- N-glycan precursor trimming (M00073)
- N-glycan biosynthesis, complex type (M00075)
